Malonyl-CoA biosynthesis in Nitratireductor aquibiodomus

Class: Lipid metabolism. Proteins placed by automatic annotation (unreviewed entries).

Sub-pathway: malonyl-CoA from acetyl-CoA
Step 1 of 1: biotin carboxylase (EC 6.3.4.14). Genes: SAMN05216452_0530 (A0A1H4ISW8)
  N(6)-biotinyl-L-lysyl-[protein] + hydrogencarbonate + ATP = N(6)-carboxybiotinyl-L-lysyl-[protein] + ADP + phosphate + H(+) [RHEA:13501]
Step 1 of 1: acetyl-CoA carboxytransferase (EC 2.1.3.15). Genes: accA (SAMN05216452_1944, A0A1H4K4F0), accD (SAMN05216452_2442, A0A1H4KS74)
  N(6)-carboxybiotinyl-L-lysyl-[protein] + acetyl-CoA = N(6)-biotinyl-L-lysyl-[protein] + malonyl-CoA [RHEA:54728]
